Beta-alanine biosynthesis in Leptocoma aspasia

Class: Amino-acid biosynthesis. Proteins placed by automatic annotation (unreviewed entries).

Member: dihydropyrimidine dehydrogenase (NADP(+)) (EC 1.3.1.2). Genes: Dpyd (LEPASP_R10326, A0A7L0V206)
  5,6-dihydrothymine + NADP(+) = thymine + NADPH + H(+) [RHEA:58284]
  5,6-dihydrouracil + NADP(+) = uracil + NADPH + H(+) [RHEA:18093]
